mannitol biosynthesis

Organism: Saccharum spontaneum
Source: WildsugarcaneCyc enzyme list, placed on PMN pathways by enzyme name (computationally predicted pathway/genome database)

Identifier: PWY-3881
Pathway class: Alditol Biosynthesis
Evidence in the reference record: computational

Summary (from the reference record of this pathway):
Mannitol, a six carbon polyol, is the most widely distributed sugar alcohol in nature and has been reported in more than 100 species of vascular plants. Mannitol is known as a 'compatible solute' because its accumulation does not interfere with normal metabolism. High compatible solute concentrations prevent loss of water or balance salt accumulation; however protection may also occur at concentrations too low for significant osmotic effects. It has been suggested that sugar alcohols, because of their water-like hydroxyl groups, may mimic the structure of water and maintain an artificial sphere of hydration around macromolecules. They have also been postulated as scavengers of activated oxygen species preventing peroxidation of lipids and resulting cell damage. In plants, mannitol comprises a significant portion of the soluble carbohydrates in many species. Mannitol synthesis occurs simultaneously with either sucrose synthesis or with raffinose saccharide synthesis. To date no plants have been found that only produce mannitol. Mannitol is a major photosynthetic product and form of transportable carbohydrate comprising 10 to 60% of the soluble carbohydrates. Additionally, mannitol-producing plants exhibit a high degree of salt tolerance. In higher plants, mannitol biosynthesis occurs via the isomerization of fructose-6-phosphate to mannose-6-phosphate which is in turn converted to mannitol-1-phosphate by the NADPH-dependent mannose-6-phosphate reductase, M6PR. The final step of conversion of mannitol-1-phosphate to mannitol is irreversible. Interestingly, transgenic Arabidopsis plants overexpressing Apium graveolens M6PR were shown to produce mannitol but also a mannitol-derivative: 1-O-β-D-glucopyranosyl-D-mannitol (GPM), one of two constituents of the industrial sweetener isomalt. Incidentally, these transgenic plants were also shown to have increased salt-tolerance without any observed phenotypical defects.

Reactions in order:
1. β-D-fructofuranose 6-phosphate <=> D-mannopyranose 6-phosphate (EC 5.3.1.8; MANNPISOM-RXN)
   enzyme: mannose-6-phosphate isomerase, encoded by SSPON.04G0029820-2C, SSPON.03G0019460-1A, SSPON.06G0025900-2D, SSPON.06G0025910-2D, SSPON.03G0019460-2B, SSPON.03G0019460-3C, SSPON.06G0025900-1B, SSPON.03G0019460-4D, SSPON.04G0029820-1B
2. D-mannopyranose 6-phosphate + NADPH + H+ => NADP+ + D-mannitol 1-phosphate (EC 1.1.1.224; MANNOSE-6-PHOSPHATE-6-REDUCTASE-RXN)
   enzyme: mannose 6-phosphate reductase, encoded by SSPON.04G0019860-3C, SSPON.04G0029530-2C, SSPON.04G0019860-1P, SSPON.04G0019860-2P, SSPON.04G0019860-4D, SSPON.02G0011170-1A, SSPON.04G0019860-1A, SSPON.04G0019860-2B, SSPON.04G0029530-1B
3. H2O + D-mannitol 1-phosphate => phosphate + D-mannitol (EC 3.1.3.22; MANNITOL-1-PHOSPHATASE-RXN)
   enzyme: mannitol-1-phosphatase, encoded by SSPON.01G0042000-1B, SSPON.01G0042000-2C

Genes (20): SSPON.04G0029820-2C, SSPON.03G0019460-1A, SSPON.06G0025900-2D, SSPON.06G0025910-2D, SSPON.03G0019460-2B, SSPON.03G0019460-3C, SSPON.06G0025900-1B, SSPON.03G0019460-4D, SSPON.04G0029820-1B, SSPON.04G0019860-3C, SSPON.04G0029530-2C, SSPON.04G0019860-1P, SSPON.04G0019860-2P, SSPON.04G0019860-4D, SSPON.02G0011170-1A, SSPON.04G0019860-1A, SSPON.04G0019860-2B, SSPON.04G0029530-1B, SSPON.01G0042000-1B, SSPON.01G0042000-2C
